Organism: Carica papaya
Source: MapMan bin assignment (PLAZA 5.0)

Genes assigned to this bin (4):
Cpa.g.c42579, Cpa.g.sc114.18, Cpa.g.sc139.2, Cpa.g.sc142.46

MapMan bin: Solute transport > primary active transport > P-type ATPase superfamily > P2 family > P2A-type calcium cation-transporting ATPase (ECA)
Identifier: 24.1.2.2.1
Parent bin: Solute transport > primary active transport > P-type ATPase superfamily > P2 family
